Organism: Saccharophagus degradans 2-40. Proteins placed by automatic annotation (unreviewed entries).

Sub-pathway: L-tryptophan from chorismate
Step 1 of 5: anthranilate synthase (EC 4.1.3.27). Genes: trpE (Sde_0747, Q21MS0)
  chorismate + L-glutamine = anthranilate + pyruvate + L-glutamate + H(+) [RHEA:21732]
Step 3 of 5: phosphoribosylanthranilate isomerase (EC 5.3.1.24). Genes: trpF (Sde_2080, Q21IY9)
  N-(5-phospho-beta-D-ribosyl)anthranilate = 1-(2-carboxyphenylamino)-1-deoxy-D-ribulose 5-phosphate [RHEA:21540]
Step 4 of 5: indole-3-glycerol-phosphate synthase (EC 4.1.1.48). Genes: trpC (Sde_0754, Q21MR3)
  1-(2-carboxyphenylamino)-1-deoxy-D-ribulose 5-phosphate + H(+) = (1S,2R)-1-C-(indol-3-yl)glycerol 3-phosphate + CO2 + H2O [RHEA:23476]
Step 5 of 5: tryptophan synthase (EC 4.2.1.20). Genes: trpB (Sde_2079, Q21IZ0), trpA (Sde_2078, Q21IZ1)
  (1S,2R)-1-C-(indol-3-yl)glycerol 3-phosphate + L-serine = D-glyceraldehyde 3-phosphate + L-tryptophan + H2O [RHEA:10532]

Pathway: L-tryptophan biosynthesis (amino-acid biosynthesis) in Saccharophagus degradans 2-40.
